# Purine metabolism - Paenibacillus larvae
KEGG pathway plv00230
Organism: Paenibacillus larvae (Prokaryotes > Bacteria > Bacilli > Paenibacillus)
Derived from the reference map by orthology, which does not show that the pathway is active here.
Class: Metabolism > Nucleotide metabolism

De novo purine biosynthesis, PRPP + glutamine => IMP (module M00048, complete in this genome)
Step 1: 5-Phospho-alpha-D-ribose 1-diphosphate + L-Glutamine => 5-Phosphoribosylamine. 5-Phosphoribosylamine + Diphosphate + L-Glutamate <=> L-Glutamine + 5-Phospho-alpha-D-ribose 1-diphosphate + H2O (R01072, EC 2.4.2.14). Catalysed by amidophosphoribosyltransferase: purF (ERIC2_c08270).
Step 2: 5-Phosphoribosylamine => 5'-Phosphoribosylglycinamide. ATP + 5-Phosphoribosylamine + Glycine <=> ADP + Orthophosphate + 5'-Phosphoribosylglycinamide (R04144, EC 6.3.4.13). Catalysed by phosphoribosylamine---glycine ligase: purD (ERIC2_c08310).
Step 3: 5'-Phosphoribosylglycinamide => 5'-Phosphoribosyl-N-formylglycinamide. 10-Formyltetrahydrofolate + 5'-Phosphoribosylglycinamide <=> Tetrahydrofolate + 5'-Phosphoribosyl-N-formylglycinamide (R04325, EC 2.1.2.2). Catalysed by phosphoribosylglycinamide formyltransferase 1: purN (ERIC2_c08290).
Step 4: 5'-Phosphoribosyl-N-formylglycinamide => 2-(Formamido)-N1-(5'-phosphoribosyl)acetamidine. ATP + 5'-Phosphoribosyl-N-formylglycinamide + L-Glutamine + H2O <=> ADP + Orthophosphate + 2-(Formamido)-N1-(5'-phosphoribosyl)acetamidine + L-Glutamate (R04463, EC 6.3.5.3). Catalysed by phosphoribosylformylglycinamidine synthase subunit PurS: purS (ERIC2_c08240); phosphoribosylformylglycinamidine synthase subunit PurQ / glutaminase: purQ (ERIC2_c08250); phosphoribosylformylglycinamidine synthase subunit PurL: purL (ERIC2_c08260).
Step 5: 2-(Formamido)-N1-(5'-phosphoribosyl)acetamidine => Aminoimidazole ribotide. ATP + 2-(Formamido)-N1-(5'-phosphoribosyl)acetamidine <=> ADP + Orthophosphate + Aminoimidazole ribotide (R04208, EC 6.3.3.1). Catalysed by phosphoribosylformylglycinamidine cyclo-ligase: purM (ERIC2_c08280).
Step 6: Aminoimidazole ribotide => 5-Carboxyamino-1-(5-phospho-D-ribosyl)imidazole. ATP + Aminoimidazole ribotide + HCO3- <=> ADP + Orthophosphate + 5-Carboxyamino-1-(5-phospho-D-ribosyl)imidazole (R07404, EC 6.3.4.18). Catalysed by 5-(carboxyamino)imidazole ribonucleotide synthase: purK (ERIC2_c08210).
Step 7: 5-Carboxyamino-1-(5-phospho-D-ribosyl)imidazole <=> 1-(5-Phospho-D-ribosyl)-5-amino-4-imidazolecarboxylate (R07405, EC 5.4.99.18). Catalysed by 5-(carboxyamino)imidazole ribonucleotide mutase: purE (ERIC2_c08200).
Step 8: 1-(5-Phospho-D-ribosyl)-5-amino-4-imidazolecarboxylate <=> 1-(5'-Phosphoribosyl)-5-amino-4-(N-succinocarboxamide)-imidazole. ATP + 1-(5-Phospho-D-ribosyl)-5-amino-4-imidazolecarboxylate + L-Aspartate <=> ADP + Orthophosphate + 1-(5'-Phosphoribosyl)-5-amino-4-(N-succinocarboxamide)-imidazole (R04591, EC 6.3.2.6). Catalysed by phosphoribosylaminoimidazole-succinocarboxamide synthase: purC (ERIC2_c08230).
Step 9: 1-(5'-Phosphoribosyl)-5-amino-4-(N-succinocarboxamide)-imidazole <=> 1-(5'-Phosphoribosyl)-5-amino-4-imidazolecarboxamide. 1-(5'-Phosphoribosyl)-5-amino-4-(N-succinocarboxamide)-imidazole <=> Fumarate + 1-(5'-Phosphoribosyl)-5-amino-4-imidazolecarboxamide (R04559, EC 4.3.2.2). Catalysed by adenylosuccinate lyase: purB (ERIC2_c08220).
Step 10: 1-(5'-Phosphoribosyl)-5-amino-4-imidazolecarboxamide => 1-(5'-Phosphoribosyl)-5-formamido-4-imidazolecarboxamide. 10-Formyltetrahydrofolate + 1-(5'-Phosphoribosyl)-5-amino-4-imidazolecarboxamide <=> Tetrahydrofolate + 1-(5'-Phosphoribosyl)-5-formamido-4-imidazolecarboxamide (R04560, EC 2.1.2.3). Catalysed by phosphoribosylaminoimidazolecarboxamide formyltransferase / IMP cyclohydrolase: purH (ERIC2_c08300).
Step 11: 1-(5'-Phosphoribosyl)-5-formamido-4-imidazolecarboxamide <=> IMP. IMP + H2O <=> 1-(5'-Phosphoribosyl)-5-formamido-4-imidazolecarboxamide (R01127, EC 3.5.4.10). Catalysed by phosphoribosylaminoimidazolecarboxamide formyltransferase / IMP cyclohydrolase: purH.

Guanine ribonucleotide biosynthesis, IMP => GDP,GTP (module M00050, complete in this genome)
Step 1: IMP => Xanthosine 5'-phosphate. IMP + NAD+ + H2O <=> Xanthosine 5'-phosphate + NADH + H+ (R01130, EC 1.1.1.205). Catalysed by IMP dehydrogenase: guaB (ERIC2_c00120).
Step 2: Xanthosine 5'-phosphate => GMP. ATP + Xanthosine 5'-phosphate + Ammonia <=> AMP + Diphosphate + GMP (R01230, EC 6.3.5.2). Catalysed by GMP synthase (glutamine-hydrolysing): guaA (ERIC2_c07940). Alternatively: ATP + Xanthosine 5'-phosphate + L-Glutamine + H2O <=> AMP + Diphosphate + GMP + L-Glutamate (R01231, EC 6.3.5.2). Catalysed by GMP synthase (glutamine-hydrolysing): guaA.
Step 3: GMP <=> GDP. ATP + GMP <=> ADP + GDP (R00332, EC 2.7.4.8). Catalysed by guanylate kinase: ERIC2_c05730, gmk (ERIC2_c22760).
Step 4: GDP <=> GTP. ATP + GDP <=> ADP + GTP (R00330, EC 2.7.4.6). Catalysed by nucleoside-diphosphate kinase: ndk (ERIC2_c13650).

Adenine ribonucleotide biosynthesis, IMP => ADP,ATP (module M00049, complete in this genome)
Step 1: IMP => N6-(1,2-Dicarboxyethyl)-AMP. GTP + IMP + L-Aspartate <=> GDP + Orthophosphate + N6-(1,2-Dicarboxyethyl)-AMP (R01135, EC 6.3.4.4). Catalysed by adenylosuccinate synthase: purA (ERIC2_c01490).
Step 2: N6-(1,2-Dicarboxyethyl)-AMP => AMP. N6-(1,2-Dicarboxyethyl)-AMP <=> Fumarate + AMP (R01083, EC 4.3.2.2). Catalysed by adenylosuccinate lyase: purB.
Step 3: AMP <=> ADP. ATP + AMP <=> 2 ADP (R00127, EC 2.7.4.3). Catalysed by adenylate kinase: adk (ERIC2_c38290).
Step 4: ADP <=> ATP. ATP + NDP <=> ADP + Nucleoside triphosphate (R00331, EC 2.7.4.6). Catalysed by nucleoside-diphosphate kinase: ndk.

Deoxyribonucleotide biosynthesis, ADP/GDP/CDP/UDP => dATP/dGTP/dCTP/dUTP (module M00053, complete in this genome)
Step 1: ADP => dADP. dADP + Thioredoxin disulfide + H2O <=> Thioredoxin + ADP (R02017, EC 1.17.4.1). Catalysed by ribonucleoside-diphosphate reductase alpha chain: nrdA1 (ERIC2_c20430), nrdA2 (ERIC2_c26890), nrdZ (ERIC2_c32090); ribonucleoside-diphosphate reductase beta chain: nrdB1 (ERIC2_c20420), nrdB2 (ERIC2_c26880).
Step 2: dADP <=> dATP. ATP + dADP <=> ADP + dATP (R01137, EC 2.7.4.6). Catalysed by nucleoside-diphosphate kinase: ndk.
Step 3: New starting compound: GDP => dGDP. dGDP + Thioredoxin disulfide + H2O <=> GDP + Thioredoxin (R02019, EC 1.17.4.1). Catalysed by ribonucleoside-diphosphate reductase alpha chain: nrdA1, nrdA2, nrdZ; ribonucleoside-diphosphate reductase beta chain: nrdB1, nrdB2.
Step 4: dGDP <=> dGTP. ATP + dGDP <=> ADP + dGTP (R01857, EC 2.7.4.6). Catalysed by nucleoside-diphosphate kinase: ndk.
Step 5: New starting compound: CDP => dCDP. dCDP + Thioredoxin disulfide + H2O <=> Thioredoxin + CDP (R02024, EC 1.17.4.1). Catalysed by ribonucleoside-diphosphate reductase alpha chain: nrdA1, nrdA2, nrdZ; ribonucleoside-diphosphate reductase beta chain: nrdB1, nrdB2.
Step 6: dCDP => dCTP. ATP + dCDP <=> ADP + dCTP (R02326, EC 2.7.4.6). Catalysed by nucleoside-diphosphate kinase: ndk.
Step 7: New starting compound: UDP => dUDP. dUDP + Thioredoxin disulfide + H2O <=> Thioredoxin + UDP (R02018, EC 1.17.4.1). Catalysed by ribonucleoside-diphosphate reductase alpha chain: nrdA1, nrdA2, nrdZ; ribonucleoside-diphosphate reductase beta chain: nrdB1, nrdB2.
Step 8: dUDP => dUTP. ATP + dUDP <=> ADP + dUTP (R02331, EC 2.7.4.6). Catalysed by nucleoside-diphosphate kinase: ndk.

Further reactions
Adenosine => Inosine. Adenosine + H2O <=> Inosine + Ammonia (R01560, EC 3.5.4.4). Catalysed by purine-nucleoside/S-methyl-5'-thioadenosine phosphorylase / adenosine deaminase: ERIC2_c24550.
Inosine <=> Hypoxanthine. Inosine + Orthophosphate <=> Hypoxanthine + alpha-D-Ribose 1-phosphate (R01863, EC 2.4.2.1). Catalysed by purine-nucleoside phosphorylase: punA1 (ERIC2_c12720), punA2 (ERIC2_c12730); purine-nucleoside/S-methyl-5'-thioadenosine phosphorylase / adenosine deaminase: ERIC2_c24550.
Guanosine <=> Guanine. Guanosine + Orthophosphate <=> Guanine + alpha-D-Ribose 1-phosphate (R02147, EC 2.4.2.1). Catalysed by purine-nucleoside phosphorylase: punA1, punA2; purine-nucleoside/S-methyl-5'-thioadenosine phosphorylase / adenosine deaminase: ERIC2_c24550.
D-Ribose 5-phosphate => 5-Phospho-alpha-D-ribose 1-diphosphate. ATP + D-Ribose 5-phosphate <=> AMP + 5-Phospho-alpha-D-ribose 1-diphosphate (R01049, EC 2.7.6.1). Catalysed by ribose-phosphate pyrophosphokinase: ERIC2_c02430.
1-(5'-Phosphoribosyl)-5-amino-4-imidazolecarboxamide <=> 5-Amino-4-imidazolecarboxyamide. 1-(5'-Phosphoribosyl)-5-amino-4-imidazolecarboxamide + Diphosphate <=> 5-Amino-4-imidazolecarboxyamide + 5-Phospho-alpha-D-ribose 1-diphosphate (R04378, EC 2.4.2.7). Catalysed by adenine phosphoribosyltransferase: apt (ERIC2_c27890).
Hypoxanthine => IMP. IMP + Diphosphate <=> Hypoxanthine + 5-Phospho-alpha-D-ribose 1-diphosphate (R01132, EC 2.4.2.8). Catalysed by hypoxanthine phosphoribosyltransferase: ERIC2_c39580.
Adenine <=> Deoxyadenosine. Deoxyadenosine + Orthophosphate <=> Adenine + 2-Deoxy-D-ribose 1-phosphate (R02557, EC 2.4.2.1). Catalysed by purine-nucleoside phosphorylase: punA1, punA2.
dAMP <=> dADP. ATP + dAMP <=> ADP + dADP (R01547, EC 2.7.4.3). Catalysed by adenylate kinase: adk.
Deoxyinosine <=> Hypoxanthine. Deoxyinosine + Orthophosphate <=> Hypoxanthine + 2-Deoxy-D-ribose 1-phosphate (R02748, EC 2.4.2.1). Catalysed by purine-nucleoside phosphorylase: punA1, punA2.
AMP <=> Adenine. AMP + Diphosphate <=> Adenine + 5-Phospho-alpha-D-ribose 1-diphosphate (R00190, EC 2.4.2.7). Catalysed by adenine phosphoribosyltransferase: apt.
Adenosine <=> Adenine. Adenosine + Orthophosphate <=> Adenine + alpha-D-Ribose 1-phosphate (R01561, EC 2.4.2.1). Catalysed by purine-nucleoside phosphorylase: punA1, punA2; purine-nucleoside/S-methyl-5'-thioadenosine phosphorylase / adenosine deaminase: ERIC2_c24550.
Xanthine => Xanthosine 5'-phosphate. Xanthosine 5'-phosphate + Diphosphate <=> Xanthine + 5-Phospho-alpha-D-ribose 1-diphosphate (R02142, EC 2.4.2.22, 2.4.2.8). Catalysed by hypoxanthine phosphoribosyltransferase: ERIC2_c39580; xanthine phosphoribosyltransferase: xpt (ERIC2_c02940).
Xanthosine <=> Xanthine. Xanthosine + Orthophosphate <=> Xanthine + alpha-D-Ribose 1-phosphate (R02297, EC 2.4.2.1). Catalysed by purine-nucleoside phosphorylase: punA1, punA2.
Carbamoyl phosphate => HCO3- + Ammonia. ATP + Ammonia + HCO3- <=> ADP + Carbamoyl phosphate + H2O (R00150, EC 2.7.2.2). Catalysed by carbamate kinase: arcC (ERIC2_c14860).
3',5'-Cyclic AMP => AMP. 3',5'-Cyclic AMP + H2O <=> AMP (R00191, EC 3.1.4.53). Catalysed by 3',5'-cyclic-AMP phosphodiesterase: ERIC2_c20020.
ATP => dATP. ATP + Formate <=> dATP + CO2 + H2O (R11634, EC 1.1.98.6). Catalysed by ribonucleoside-triphosphate reductase (formate): ERIC2_c09690.
Guanine => GMP. GMP + Diphosphate <=> Guanine + 5-Phospho-alpha-D-ribose 1-diphosphate (R01229, EC 2.4.2.22, 2.4.2.8). Catalysed by hypoxanthine phosphoribosyltransferase: ERIC2_c39580; xanthine phosphoribosyltransferase: xpt.
dGTP => dGMP. dGTP + H2O <=> dGMP + Diphosphate (R01855, EC 3.6.1.-). Catalysed by XTP/dITP diphosphohydrolase: ERIC2_c28700.
dGMP <=> dGDP. ATP + dGMP <=> ADP + dGDP (R02090, EC 2.7.4.8). Catalysed by guanylate kinase: ERIC2_c05730, gmk.
N6-Succino-2-amino-2'-deoxyadenylate => dZMP. N6-Succino-2-amino-2'-deoxyadenylate <=> dZMP + Fumarate (R12851, EC 4.3.2.2). Catalysed by adenylosuccinate lyase: purB.
dZMP => dZDP. dZMP + ATP <=> dZDP + ADP (R12852, EC 2.7.4.8). Catalysed by guanylate kinase: ERIC2_c05730, gmk.
dZDP => dZTP. dZDP + ATP <=> dZTP + ADP (R12853, EC 2.7.4.6). Catalysed by nucleoside-diphosphate kinase: ndk.
Deoxyguanosine <=> Guanine. Deoxyguanosine + Orthophosphate <=> Guanine + 2-Deoxy-D-ribose 1-phosphate (R01969, EC 2.4.2.1). Catalysed by purine-nucleoside phosphorylase: punA1, punA2.
dGTP => Deoxyguanosine. dGTP + H2O <=> Deoxyguanosine + Triphosphate (R01856, EC 3.1.5.1). Catalysed by dGTPase: ERIC2_c40870.
GTP => Guanosine 3'-diphosphate 5'-triphosphate. ATP + GTP <=> AMP + Guanosine 3'-diphosphate 5'-triphosphate (R00429, EC 2.7.6.5). Catalysed by GTP diphosphokinase / guanosine-3',5'-bis(diphosphate) 3'-diphosphatase: relA (ERIC2_c27870); GTP pyrophosphokinase: yjbM (ERIC2_c12090), ywaC1 (ERIC2_c14150), ywaC2 (ERIC2_c17400).
Guanosine 3',5'-bis(diphosphate) <=> GDP. Guanosine 3',5'-bis(diphosphate) + H2O <=> GDP + Diphosphate (R00336, EC 3.1.7.2). Catalysed by GTP diphosphokinase / guanosine-3',5'-bis(diphosphate) 3'-diphosphatase: relA.
GTP => dGTP. GTP + Formate <=> dGTP + CO2 + H2O (R11633, EC 1.1.98.6). Catalysed by ribonucleoside-triphosphate reductase (formate): ERIC2_c09690.
IDP <=> ITP. ATP + IDP <=> ADP + ITP (R00722, EC 2.7.4.6). Catalysed by nucleoside-diphosphate kinase: ndk.
ITP => IMP. ITP + H2O <=> IMP + Diphosphate (R00720, EC 3.6.1.66). Catalysed by XTP/dITP diphosphohydrolase: ERIC2_c28700.
ADP-ribose => D-Ribose 5-phosphate. ADP-ribose + H2O <=> AMP + D-Ribose 5-phosphate (R01054, EC 3.6.1.13, 3.6.1.-). Catalysed by ADP-ribose diphosphatase: nudF (ERIC2_c12640).
alpha-D-Ribose 1-phosphate <=> D-Ribose 5-phosphate (R01057, EC 5.4.2.2, 5.4.2.7). Catalysed by phosphoglucomutase: pgcA (ERIC2_c00790); phosphopentomutase: deoB (ERIC2_c12710).
XTP => Xanthosine 5'-phosphate. XTP + H2O <=> Xanthosine 5'-phosphate + Diphosphate (R02720, EC 3.6.1.66). Catalysed by XTP/dITP diphosphohydrolase: ERIC2_c28700.
dIDP <=> dITP. ATP + dIDP <=> ADP + dITP (R03530, EC 2.7.4.6). Catalysed by nucleoside-diphosphate kinase: ndk.
dITP => 2'-Deoxyinosine 5'-phosphate. dITP + H2O <=> 2'-Deoxyinosine 5'-phosphate + Diphosphate (R03531, EC 3.6.1.66). Catalysed by XTP/dITP diphosphohydrolase: ERIC2_c28700.
2',3'-Cyclic AMP => 3'-AMP. 2',3'-Cyclic AMP + H2O <=> 3'-AMP (R03537, EC 3.1.4.16). Catalysed by 2',3'-cyclic-nucleotide 2'-phosphodiesterase: ERIC2_c20880.
2',3'-Cyclic GMP => Guanosine 3'-phosphate. 2',3'-Cyclic GMP + H2O <=> Guanosine 3'-phosphate (R05135, EC 3.1.4.16). Catalysed by 2',3'-cyclic-nucleotide 2'-phosphodiesterase: ERIC2_c20880.
Sulfate => Adenylyl sulfate. ATP + Sulfate <=> Diphosphate + Adenylyl sulfate (R00529, EC 2.7.7.4). Catalysed by sulfate adenylyltransferase: sat (ERIC2_c38150).

Other genes on the map
ERIC2_c06350: Ser/Thr phosphatase family protein
yunD (ERIC2_c07020): putative metallophosphoesterase YunD
ERIC2_c30480: phosphohydrolase

Modules complete in this genome
De novo purine biosynthesis, PRPP + glutamine => IMP (M00048)
Adenine ribonucleotide biosynthesis, IMP => ADP,ATP (M00049)
Guanine ribonucleotide biosynthesis, IMP => GDP,GTP (M00050)
Deoxyribonucleotide biosynthesis, ADP/GDP/CDP/UDP => dATP/dGTP/dCTP/dUTP (M00053)
PRPP biosynthesis, ribose-5P => PRPP (M00005)
